# Butanoate metabolism - Lentilactobacillus laojiaonis
KEGG pathway llao00650
Organism: Lentilactobacillus laojiaonis (Prokaryotes > Bacteria > Bacilli > Lentilactobacillus)
The steps and any description are KEGG's general ones. This genome's genes are matched to them by orthology.
Only part of this genome's gene assignments is listed here.
Class: Metabolism > Carbohydrate metabolism

Reactions
* Acetyl-CoA <=> Acetoacetyl-CoA. 2 Acetyl-CoA <=> CoA + Acetoacetyl-CoA (R00238, EC 2.3.1.9). Catalysed by acetyl-CoA C-acetyltransferase: LHL71_00230.
* Acetoacetyl-CoA + Acetyl-CoA => (S)-3-Hydroxy-3-methylglutaryl-CoA. (S)-3-Hydroxy-3-methylglutaryl-CoA + CoA <=> Acetyl-CoA + H2O + Acetoacetyl-CoA (R01978, EC 2.3.3.10). Catalysed by hydroxymethylglutaryl-CoA synthase: LHL71_03765.
* (R)-Acetoin <=> (R,R)-Butane-2,3-diol. (R,R)-Butane-2,3-diol + NAD+ <=> (R)-Acetoin + NADH + H+ (R02946, EC 1.1.1.4). Catalysed by meso-butanediol dehydrogenase / (S,S)-butanediol dehydrogenase / diacetyl reductase: LHL71_06220.
* Diacetyl => (R)-Acetoin. (R)-Acetoin + NAD+ <=> Diacetyl + NADH + H+ (R02855, EC 1.1.1.303). Catalysed by meso-butanediol dehydrogenase / (S,S)-butanediol dehydrogenase / diacetyl reductase: LHL71_06220.
* Diacetyl => (S)-Acetoin. Diacetyl + NADH + H+ <=> (S)-Acetoin + NAD+ (R09078, EC 1.1.1.304). Catalysed by meso-butanediol dehydrogenase / (S,S)-butanediol dehydrogenase / diacetyl reductase: LHL71_06220.
* (S)-Acetoin <=> (S,S)-Butane-2,3-diol. (S,S)-Butane-2,3-diol + NAD+ <=> (S)-Acetoin + NADH + H+ (R03707, EC 1.1.1.76). Catalysed by meso-butanediol dehydrogenase / (S,S)-butanediol dehydrogenase / diacetyl reductase: LHL71_06220.
* Butanal => Butanoyl-CoA. Butanal + CoA + NAD+ <=> Butanoyl-CoA + NADH + H+ (R01172, EC 1.2.1.10). Catalysed by acetaldehyde dehydrogenase / alcohol dehydrogenase: adhE (LHL71_00310).
* meso-2,3-Butanediol <=> (R)-Acetoin. meso-2,3-Butanediol + NAD+ <=> (R)-Acetoin + NADH + H+ (R10505, EC 1.1.1.-). Catalysed by meso-butanediol dehydrogenase / (S,S)-butanediol dehydrogenase / diacetyl reductase: LHL71_06220.
